Organism: Blastococcus saxobsidens DD2. Proteins placed by automatic annotation (unreviewed entries).

Sub-pathway: D-ribose 5-phosphate from beta-D-ribopyranose
Step 2 of 2: ribokinase (EC 2.7.1.15). Genes: rbsK2 (BLASA_4693, H6RS97)
  D-ribose + ATP = D-ribose 5-phosphate + ADP + H(+) [RHEA:13697]

Pathway: D-ribose degradation (carbohydrate metabolism) in Blastococcus saxobsidens DD2.
